Pathway: Histidine metabolism - Flavobacterium dauae
KEGG pathway fda00340
Organism: Flavobacterium dauae (Prokaryotes > Bacteria > Bacteroidota > Flavobacterium)
Derived from the reference map by orthology, which does not show that the pathway is active here.
Class: Metabolism > Amino acid metabolism

Histidine degradation, histidine => N-formiminoglutamate => glutamate (module M00045, complete in this genome):
1. L-Histidine => Urocanate. L-Histidine <=> Urocanate + Ammonia (R01168, EC 4.3.1.3). Catalysed by histidine ammonia-lyase: NU10_00020, hutH (NU10_05725).
2. Urocanate => 4-Imidazolone-5-propanoate. 4-Imidazolone-5-propanoate <=> Urocanate + H2O (R02914, EC 4.2.1.49). Catalysed by urocanate hydratase: NU10_01270.
3. 4-Imidazolone-5-propanoate => N-Formimino-L-glutamate. 4-Imidazolone-5-propanoate + H2O <=> N-Formimino-L-glutamate (R02288, EC 3.5.2.7). Catalysed by imidazolonepropionase: hutI (NU10_07660).
4. N-Formimino-L-glutamate => N-Formyl-L-glutamate. Reaction R02286. No gene is listed for this step.
5. N-Formyl-L-glutamate => L-Glutamate. Reaction R00525. No gene is listed for this step.
* Alternative to steps 4-5: N-Formimino-L-glutamate => L-Glutamate. N-Formimino-L-glutamate + H2O <=> L-Glutamate + Formamide (R02285, EC 3.5.3.8). Catalysed by formiminoglutamase: NU10_07655.

Modules complete in this genome:
* Histidine degradation, histidine => N-formiminoglutamate => glutamate (M00045)
